Phenylalanine metabolism - Hoylesella enoeca
KEGG pathway peo00360
Organism: Hoylesella enoeca (Prokaryotes > Bacteria > Bacteroidota > Hoylesella)
Projected from a reference pathway through KEGG orthologs, so not all of it need apply to this organism.
Class: Metabolism > Amino acid metabolism

Reactions
  Phenylacetic acid => Phenylacetyl-CoA. ATP + Phenylacetic acid + CoA <=> AMP + Diphosphate + Phenylacetyl-CoA (R02539, EC 6.2.1.30). Catalysed by phenylacetate-CoA ligase: AS203_11510.
  Phenylpyruvate <=> L-Phenylalanine. L-Phenylalanine + 2-Oxoglutarate <=> Phenylpyruvate + L-Glutamate (R00694, EC 2.6.1.1, 2.6.1.9). Catalysed by aspartate aminotransferase: AS203_04045; histidinol-phosphate aminotransferase: AS203_10930, AS203_02370.
